Riboflavin metabolism in Halobacterium hubeiense
Subsystem of KBase model GCF_001488575.1, a genome-scale metabolic model of Halobacterium hubeiense. It holds 9 reactions and 4 genes.
The model file names no subsystems; reactions are grouped by the subsystem or pathway that their identifiers have in BiGG, VMH, KEGG or MetaCyc, so a group may be only a fragment of its pathway.

reaction | equation | compartment | EC | gene rule | PMID
rxn05040_c0: D-ribulose 5-phosphate formate-lyase (L-3,4-dihydroxybutan-2-one 4-phosphate-forming) | D-Ribulose5-phosphate => Formate + H+ + 3-4-dihydroxy-2-butanone4-phosphate | cytosol | 4.1.99.12 | ribB [HHUB_RS11565] | -
rxn03080_c0: 5-amino-6-(D-ribitylamino)uracil butanedionetransferase | 4--1-D-Ribitylamino-5-aminouracil + 3-4-dihydroxy-2-butanone4-phosphate <=> 2 H2O + Phosphate + H+ + 6-7-Dimethyl-8--1-D-ribityllumazine | cytosol | 2.5.1.78 | ribH [HHUB_RS03200] | -
rxn00048_c0: 6,7-Dimethyl-8-(1-D-ribityl)lumazine:6,7-dimethyl-8-(1-D-ribityl)lumazine 2,3-butanediyltransferase | H+ + 2 6-7-Dimethyl-8--1-D-ribityllumazine => Riboflavin + 4--1-D-Ribitylamino-5-aminouracil | cytosol | 2.5.1.9 | HHUB_RS00705 | -
rxn00392_c0: ATP:riboflavin 5'-phosphotransferase | ATP + Riboflavin => ADP + FMN + H+ | cytosol | 2.7.1.26 | - | -
rxn00122_c0: ATP:FMN adenylyltransferase | ATP + FMN => PPi + FAD | cytosol | 2.7.7.2 | - | -
rxn02474_c0: 5-amino-6-(5-phosphoribitylamino)uracil:NADP+ 1'-oxidoreductase | NADP + 5-Amino-6--5-phosphoribitylaminouracil <=> NADPH + H+ + 5-Amino-6--5-phosphoribosylaminouracil | cytosol | 1.1.1.193 | HHUB_RS07480 | -
rxn05039_c0: pyrimidine phosphatase | H2O + 5-Amino-6--5-phosphoribitylaminouracil => Phosphate + 4--1-D-Ribitylamino-5-aminouracil | cytosol | 3.1.3.-, 3.1.3.104 | - | -
rxn00300_c0: GTP 7,8-8,9-dihydrolase (diphosphate-forming) | 3 H2O + GTP => PPi + Formate + 3 H+ + 2,5-Diamino-6-(5'-phosphoribosylamino)-4-pyrimidineone | cytosol | 3.5.4.25 | - | -
rxn02475_c0: 2,5-Diamino-6-hydroxy-4-(5-phosphoribosylamino)-pyrimidine 2-aminohydrolase | H2O + H+ + 2,5-Diamino-6-(5'-phosphoribosylamino)-4-pyrimidineone => NH3 + 5-Amino-6--5-phosphoribosylaminouracil | cytosol | 3.5.4.26 | HHUB_RS07480 | -

Genes: ribB, ribH, HHUB_RS00705, HHUB_RS07480